Organism: Centipeda timonae. Proteins placed by automatic annotation (unreviewed entries).

Sub-pathway: L-valine from pyruvate
Step 1 of 4: acetolactate synthase (EC 2.2.1.6). Genes: ilvN (H1B31_05715, A0A7G7VH24), ilvB (H1B31_00870, A0A7G7VKB7), ilvN (H1B31_04715, A0A7G7VM90), ilvB (H1B31_05710, A0A7G7VMV7)
  2 pyruvate + H(+) = (2S)-2-acetolactate + CO2 [RHEA:25249]
Step 2 of 4: ketol-acid reductoisomerase (NADP(+)) (EC 1.1.1.86); ketol-acid reductoisomerase [NAD(P)(+)] (EC 1.1.1.383). Genes: ilvC (H1B31_04720, A0A7G7VM91)
  (2R)-2,3-dihydroxy-3-methylbutanoate + NADP(+) = (2S)-2-acetolactate + NADPH + H(+) [RHEA:22068]
  (2R,3R)-2,3-dihydroxy-3-methylpentanoate + NADP(+) = (S)-2-ethyl-2-hydroxy-3-oxobutanoate + NADPH + H(+) [RHEA:13493]
Step 3 of 4: dihydroxy-acid dehydratase (EC 4.2.1.9). Genes: ilvD (H1B31_09280, A0A7G7VIU7)
  (2R,3R)-2,3-dihydroxy-3-methylpentanoate = (S)-3-methyl-2-oxopentanoate + H2O [RHEA:27694]
  (2R)-2,3-dihydroxy-3-methylbutanoate = 3-methyl-2-oxobutanoate + H2O [RHEA:24809]
Step 4 of 4: branched-chain-amino-acid transaminase (EC 2.6.1.42). Genes: H1B31_05380 (A0A7G7VMK9)
  L-leucine + 2-oxoglutarate = 4-methyl-2-oxopentanoate + L-glutamate [RHEA:18321]
  L-valine + 2-oxoglutarate = 3-methyl-2-oxobutanoate + L-glutamate [RHEA:24813]
  L-isoleucine + 2-oxoglutarate = (S)-3-methyl-2-oxopentanoate + L-glutamate [RHEA:24801]

Pathway: L-valine biosynthesis (amino-acid biosynthesis) in Centipeda timonae.
